Chloroalkane and chloroalkene degradation - Leuconostoc mesenteroides subsp. mesenteroides ATCC 8293
KEGG pathway lme00625
Organism: Leuconostoc mesenteroides subsp. mesenteroides ATCC 8293 (Prokaryotes > Bacteria > Bacilli > Leuconostoc)
Genes are placed on KEGG's reference pathway by orthology. The organism may not use every step.
Class: Metabolism > Xenobiotics biodegradation and metabolism

Reactions
* trans-3-Chloro-2-propene-1-ol => trans-3-Chloroallyl aldehyde. trans-3-Chloro-2-propene-1-ol + NAD+ <=> trans-3-Chloroallyl aldehyde + NADH + H+ (R05233, EC 1.1.1.1). Catalysed by acetaldehyde dehydrogenase / alcohol dehydrogenase: LEUM_0146; alcohol dehydrogenase, propanol-preferring: LEUM_1919.
* cis-3-Chloro-2-propene-1-ol => cis-3-Chloroallyl aldehyde. cis-3-Chloro-2-propene-1-ol + NAD+ <=> cis-3-Chloroallyl aldehyde + NADH + H+ (R05234, EC 1.1.1.1). Catalysed by acetaldehyde dehydrogenase / alcohol dehydrogenase: LEUM_0146; alcohol dehydrogenase, propanol-preferring: LEUM_1919.
